Glyoxylate and dicarboxylate metabolism in Bacillus fastidiosus NBRC 101226
Subsystem of EMBL GEMs Bacillus fastidiosus NBRC 101226, a genome-scale metabolic model of Bacillus fastidiosus NBRC 101226. It holds 3 reactions and 5 genes.
The model file names no subsystems; reactions are grouped by the subsystem or pathway that their identifiers have in BiGG, VMH, KEGG or MetaCyc, so a group may be only a fragment of its pathway.

1. Glycolate oxidase, EC 1.1.3.15
   Glycolate + O2 => Glyoxylate + Hydrogen peroxide  (cytosol)
   Genes: BFA01S_RS07890 [WP_066228048_1] and BFA01S_RS07895 [WP_066228051_1] and WP_066228055.1

2. Serine-glyoxilate aminotransferase, EC 2.6.1.45
   Glyoxylate + L-Serine <=> Glycine + Hydroxypyruvate  (cytosol)
   Genes: BFA01S_RS17835 [WP_066233870_1]

3. Glycine oxidase, EC 1.4.3.19, 1.4.3.3
   Glycine + H2O + O2 => Glyoxylate + Hydrogen peroxide + Ammonium  (cytosol)
   Genes: BFA01S_RS12340 [WP_066230661_1]

Genes: BFA01S_RS07890, BFA01S_RS07895, WP_066228055.1, BFA01S_RS12340, BFA01S_RS17835